A KEGG organism pathway
Organism: Parasedimentitalea psychrophila (Prokaryotes > Bacteria > Alphaproteobacteria > Parasedimentitalea)
Projected from a reference pathway through KEGG orthologs, so not all of it need apply to this organism.

Reactions
- L-Glutamate => L-Glutamyl 5-phosphate. ATP + L-Glutamate <=> ADP + L-Glutamyl 5-phosphate (R00239, EC 2.7.2.11). Catalysed by glutamate 5-kinase: proB (QPJ95_19680).
- L-Glutamyl 5-phosphate => L-Glutamate 5-semialdehyde. L-Glutamate 5-semialdehyde + Orthophosphate + NADP+ <=> L-Glutamyl 5-phosphate + NADPH + H+ (R03313, EC 1.2.1.41). Catalysed by glutamate-5-semialdehyde dehydrogenase: QPJ95_19675.

Compounds on the reference map, across all species
CoA; L-Glutamate; Malonyl-CoA; L-Proline; Pantetheine; Pantetheine 4'-phosphate; L-Glutamate 5-semialdehyde; L-Glutamyl 5-phosphate; (S)-1-Pyrroline-5-carboxylate; Thienamycin; (5R)-Carbapen-2-em-3-carboxylate; Epithienamycin E; (2S,5S)-trans-Carboxymethylproline; (3S,5S)-Carbapenam-3-carboxylic acid; 8-Dehydroxythienamycin; Northienamycin; PS-5; OA-6129 B1; OA-6129 B2; N-Acetylthienamycin; Epithienamycin F; OA-6129 A; OA-6129 C; MM 4550; Deacetylepithienamycin F; C20818; C20819; 2,3-Dihydrothienamycin; C20821; C20822; C20823; (2R,3R,5R)-2-(S-Pantetheinyl)-carbapenam-3-carboxylate; (2R,3R,5S,6R)-6-(Methyl)-2-(S-pantetheinyl)-carbapenam-3-carboxylate; (2R,3R,5S,6R)-6-(Ethyl)-2-(S-pantetheinyl)-carbapenam-3-carboxylate; C23073

The pathway described above: Carbapenem biosynthesis - Parasedimentitalea psychrophila
KEGG pathway ppso00332
Class: Metabolism > Biosynthesis of other secondary metabolites

Carbapenems are broad-spectrum beta-lactam antibiotics, which are often considered as the antibiotics of last resort. A naturally occurring carbapenem, thienamycin, was first discovered in Streptomyces cattleya. This diagram shows how a simple carbapenem, carbapenem-3-carboxylate, is synthesized from malonyl-CoA and pyrroline-5-carboxylate. For structurally complex carbapenems, such as thienamycin, olivanic acid, epi-thienamycin and carbapenems of the OA-6129 group, uncertainty remains about the mechanism and timing for the inversion of the C-5 carbapenam bridgehead, the desaturation of the C-2/C-3 bond and the attachment of the C-2 and C-6 side chains.

Related pathways
- Arginine and proline metabolism
